# Polyamine metabolism > polyamine degradation > FAD-dependent polyamine oxidase activities > cytosolic polyamine oxidase (PAO1)

Organism: Durio zibethinus
Source: MapMan bin assignment (PLAZA 5.0)

Genes assigned to this bin (3):
- Duzib268G1636
- Duzib138G1557
- Duzib133G1065

Identifier: 8.5.2.1
Parent bin: Polyamine metabolism > polyamine degradation > FAD-dependent polyamine oxidase activities
